MapMan bin: Cytoskeleton organisation > cytoskeleton-plasma membrane-cell wall interface > integrin-like protein (AT14a)
Species: Zea mays
Database: MapMan bin assignment (MapMan store resource 537)
Identifier: 20.6.1
Parent bin: Cytoskeleton organisation > cytoskeleton-plasma membrane-cell wall interface

Genes assigned to this bin (3):
- LOC103639472 (UPF0496 protein 1)
- LOC100279419 (UPF0496 protein)
- LOC103632282 (UPF0496 protein 1)
